Pyridoxal 5'-phosphate biosynthesis in Metschnikowia bicuspidata var. bicuspidata NRRL YB-4993

Class: Cofactor biosynthesis. Proteins placed by automatic annotation (unreviewed entries).

Member: pyridoxal 5'-phosphate synthase (glutamine hydrolyzing) (EC 4.3.3.6). Genes: METBIDRAFT_76771 (A0A1A0HII6)
  aldehydo-D-ribose 5-phosphate + D-glyceraldehyde 3-phosphate + L-glutamine = pyridoxal 5'-phosphate + L-glutamate + phosphate + 3 H2O + H(+) [RHEA:31507]
